Organism: [Brevibacterium] flavum. Proteins placed by automatic annotation (unreviewed entries).

Sub-pathway: 7,8-dihydroneopterin triphosphate from GTP
Step 1 of 1: GTP cyclohydrolase I (EC 3.5.4.16). Genes: folE (YH66_13545, A0A0F6SRS5)
  GTP + H2O = 7,8-dihydroneopterin 3'-triphosphate + formate + H(+) [RHEA:17473]

Pathway: 7,8-dihydroneopterin triphosphate biosynthesis (cofactor biosynthesis) in [Brevibacterium] flavum.
